Cysteine biosynthesis in Roseimicrobium ORNL1

Genome GCF_011044495.1 (Verrucomicrobiota); 7 of 8 orthologous groups present.

- CysN, Sulfate adenylyltransferase large subunit (COG2895; EC 2.7.7.4): G5S37_RS27620 (WP_165208763.1, 439 aa)
- CysC, Adenylylsulfate kinase (COG0529; EC 2.7.1.25): G5S37_RS30740 (WP_165210452.1, 176 aa)
- CysH, Phosphoadenylyl sulfate (PAPS) reductase (COG0175; EC 1.8.4.8): G5S37_RS27625 (WP_165208765.1, 302 aa), G5S37_RS27630 (WP_165208767.1, 218 aa)
- CysJ, Sulfite reductase alpha subunit (flavoprotein) (COG0369; EC 1.8.1.2): G5S37_RS00340 (WP_165199608.1, 594 aa), G5S37_RS03720 (WP_165200972.1, 155 aa), G5S37_RS05320 (WP_165201549.1, 557 aa), G5S37_RS05745 (WP_165201711.1, 383 aa)
- CysI, Sulfite reductase beta subunit (hemoprotein) (COG0155; EC 1.8.1.2): G5S37_RS00335 (WP_165199606.1, 573 aa), G5S37_RS05315 (WP_165201547.1, 587 aa)
- CysE, Serine acetyltransferase (COG1045; EC 2.3.1.30): G5S37_RS21525 (WP_240914686.1, 329 aa), G5S37_RS26695 (WP_165208386.1, 300 aa)
- CysK, Cysteine synthase (COG0031; EC 2.5.1.47): G5S37_RS04985 (WP_165201449.1, 327 aa), G5S37_RS21520 (WP_165206508.1, 332 aa), G5S37_RS23625 (WP_165207304.1, 320 aa)
Not found in this genome: MET3 (COG2046)
